LPS lipid A biosynthesis in Flavobacterium piscinae

Class: Bacterial outer membrane biogenesis. Proteins placed by automatic annotation (unreviewed entries).

Member: UDP-3-O-(3-hydroxymyristoyl)glucosamine N-acyltransferase (EC 2.3.1.191). Genes: lpxD (EQG68_14280, A0A4Q1KFP7)
  a UDP-3-O-[(3R)-3-hydroxyacyl]-alpha-D-glucosamine + a (3R)-hydroxyacyl-[ACP] = a UDP-2-N,3-O-bis[(3R)-3-hydroxyacyl]-alpha-D-glucosamine + holo-[ACP] + H(+) [RHEA:53836]
